Biotin biosynthesis in Prochlorococcus marinus str. MIT 9303

Class: Cofactor biosynthesis. Proteins placed by automatic annotation (unreviewed entries).

Sub-pathway: 7,8-diaminononanoate from 8-amino-7-oxononanoate (SAM route)
Step 1 of 1: adenosylmethionine--8-amino-7-oxononanoate transaminase (EC 2.6.1.62). Genes: bioA (P9303_04531, A2C6U5)
  (8S)-8-amino-7-oxononanoate + S-adenosyl-L-methionine = S-adenosyl-4-methylsulfanyl-2-oxobutanoate + (7R,8S)-7,8-diammoniononanoate [RHEA:16861]

Sub-pathway: biotin from 7,8-diaminononanoate
Step 1 of 2: dethiobiotin synthase (EC 6.3.3.3). Genes: bioD (P9303_04561, A2C6U8)
  (7R,8S)-7,8-diammoniononanoate + CO2 + ATP = (4R,5S)-dethiobiotin + ADP + phosphate + 3 H(+) [RHEA:15805]
  (7R,8S)-8-amino-7-(carboxyamino)nonanoate + ATP = (4R,5S)-dethiobiotin + ADP + phosphate + H(+) [RHEA:63684]
